MapMan bin: Cell cycle organisation > DNA replication > elongation > single-stranded-DNA binding RPA complex > component RPA1
Species: Cenchrus purpureus
Database: MapMan bin assignment (PLAZA 5.0)
Identifier: 13.2.3.5.1
Parent bin: Cell cycle organisation > DNA replication > elongation > single-stranded-DNA binding RPA complex

Genes assigned to this bin (9):
GWHGAORA004663, GWHGAORA039671, GWHGAORA060977, GWHGAORA025499, GWHGAORA023763, GWHGAORA025457, GWHGAORA026726, GWHGAORA055057, GWHGAORA039633
